RNA processing > RNA 5'-end cap adding > CBP80-CBP20 mRNA Cap-Binding complex (CBC) > CBP20 component
Cyanidioschyzon merolae, MapMan bin assignment (Mercator4 X4, Ensembl Plants 39)

Identifier: 16.1.3.2
Parent bin: RNA processing > RNA 5'-end cap adding > CBP80-CBP20 mRNA Cap-Binding complex (CBC)

Genes assigned to this bin (1):
- CYME_CMQ282C (similar to nuclear cap-binding protein; CBP20)
